Calvin cycle in Nitrospirillum iridis

Class: Carbohydrate biosynthesis. Proteins placed by automatic annotation (unreviewed entries).

Member: fructose-bisphosphate aldolase (EC 4.1.2.13). Genes: FHS74_005886 (A0A7X0B4K3)
  beta-D-fructose 1,6-bisphosphate = D-glyceraldehyde 3-phosphate + dihydroxyacetone phosphate [RHEA:14729]
